Organism: Homo sapiens
Evidence: text mining, prediction, high-throughput screens or automatic expansion of pathway diagrams; not curated as such by hand

Text-mined or predicted regulation:
- [this gene product] ([this gene product]) induces transcription of [this gene product] [ExTRI; PMID 15229132]
- Transcription factors without a cited paper, each regulates transcription of [this gene product]: ARID3A, CEBPD, CEBPZ, CREB1, CREB3, CREB3L1, CREM, CUX1, CXXC4, DEAF1, E2F6, ELF5, FLI1, FOXJ2, FOXP2, GFI1B, HSF1, IRF2, IRF3, KLF1, KLF9, MAZ, MBD1, MEIS2, NEUROD1, NFE2, NFE2L2, NFKB1, NFYA, NFYB, NR4A1, NRF1, PBX2, RELA, SETDB1, SMAD1, SP1, SP2, STAT3, TBP, TFDP1, THAP1, YY1, ZHX1 [ReMap, DoRothEA confidence D]; CEBPA, CTCF, E2F1, ESR1, ETS1, FOS, FOXA1, GATA2, GATA3, HNF4A, MITF, STAT1, TAL1 [PAZAR, DoRothEA confidence D]; E2F4, TFAP2C [PAZAR, ReMap, DoRothEA confidence B]; MNT, RARA, RFX1 [ARACNe-GTEx, ReMap, DoRothEA confidence C]; PBX3 [ENCODE-proximal]

Target: RFX2
Identifier: P48378
Protein name: DNA-binding protein RFX2